N(7)-methylguanine-tRNA biosynthesis in Dichanthelium oligosanthes

Class: tRNA modification. Proteins placed by automatic annotation (unreviewed entries).

Member: tRNA (guanine(46)-N(7))-methyltransferase (EC 2.1.1.33). Genes: BAE44_0022829 (A0A1E5UTK3)
  guanosine(46) in tRNA + S-adenosyl-L-methionine = N(7)-methylguanosine(46) in tRNA + S-adenosyl-L-homocysteine [RHEA:42708]
Other members. Genes: BAE44_0004239 (A0A1E5WBI0)
